# Styrene degradation - Sulfuriferula sp. AH1
KEGG pathway sulf00643
Organism: Sulfuriferula sp. AH1 (Prokaryotes > Bacteria > Betaproteobacteria > Sulfuriferula)
Projected from a reference pathway through KEGG orthologs, so not all of it need apply to this organism.
Class: Metabolism > Xenobiotics biodegradation and metabolism

[Reactions]
  Acrylamide => Acrylic acid. Acrylic acid + Ammonia <=> Acrylamide + H2O (R05551, EC 3.5.1.4). Catalysed by amidase: amiE (CAP31_06720).
  2-Phenylacetamide => Phenylacetic acid. 2-Phenylacetamide + H2O <=> Phenylacetic acid + Ammonia (R02540, EC 3.5.1.4). Catalysed by amidase: amiE.
